Organism: Carpinus fangiana
Source: MapMan bin assignment (PLAZA 5.0)

Plastocyanin copper-protein (1):
Cfa014015

Cytochrome hemoprotein (1):
Cfa000717

MapMan bin: Photosynthesis > photophosphorylation > Cytb6/f to PS-I electron carriers
Identifier: 1.1.3
Parent bin: Photosynthesis > photophosphorylation
Child terms with annotated genes: Photosynthesis > photophosphorylation > Cytb6/f to PS-I electron carriers > plastocyanin copper-protein (PetE) (1); Photosynthesis > photophosphorylation > Cytb6/f to PS-I electron carriers > cytochrome hemoprotein (Cytc6a) (1)
